Organism: Beta vulgaris subsp. vulgaris
Source: MapMan bin assignment (MapMan store resource 534)

NuA4 acetyltransferase complex (17):
bv1_000450_jfiq bv1_015540_xjzn bv2_024140_qpfw bv3_049070_dfci bv3_056270_wimf bv5_106160_fkpr bv5_110760_eqpe bv5_121100_jkix bv5_122550_anjp bv6_127500_wcrw bv6_128330_zmos bv6_130030_yoiy bv6_130680_aogc bv6_136660_ahun bv7_167650_czkp bv9_219120_kjzt bv_028200_chxa

Acetyltransferase (4):
bv1_022910_troq, bv2_026300_ydyh, bv7_178170_nxgz, bv8_201800_asue

HD1-type deacetylase family (25):
bv1_015290_wpio, bv1_019780_gshx, bv2_026010_gmmc, bv2_035750_rnkc, bv2_036180_izat, bv2_044990_wqan, bv4_077900_wqdr, bv4_081160_mtth, bv4_084180_ycnc, bv4_095050_nzag, bv5_100300_pncg, bv5_101460_wkzn, bv5_117920_htqx, bv5_123480_yfcy, bv5_126810_awat, bv6_127550_qgef, bv6_132780_hazw, bv6_155220_fokj, bv7_171060_eoxy, bv7_174510_ucnh, bv7_179370_sakd, bv9_218010_wffu, bv_006940_mxka, bv_025910_fkmq, bv_041240_fsje

HD2-type deacetylase (3):
bv7_160340_ywwk, bv9_211080_qkgc, bv9_211090_esde

SIRTUIN-type deacetylase (3):
bv4_078680_huzk, bv4_090490_zpji, bv_013200_xmgc

MapMan bin: Chromatin organisation > post-translational histone modification > histone acetylation
Identifier: 12.3.2
Parent bin: Chromatin organisation > post-translational histone modification
Child terms with annotated genes: Chromatin organisation > post-translational histone modification > histone acetylation > NuA4 histone acetyltransferase complex (17); Chromatin organisation > post-translational histone modification > histone acetylation > histone acetyltransferase (HAC/HPCAT) (4); Chromatin organisation > post-translational histone modification > histone acetylation > HD1-type histone deacetylase family (25); Chromatin organisation > post-translational histone modification > histone acetylation > HD2-type histone deacetylase (HD2/HDT) (3); Chromatin organisation > post-translational histone modification > histone acetylation > SIRTUIN-type histone deacetylase (SRT) (3)
